AMP biosynthesis via de novo pathway in Candidatus Sulfurimonas marisnigri

Class: Purine metabolism. Proteins placed by automatic annotation (unreviewed entries).

Sub-pathway: AMP from IMP
Step 1 of 2: adenylosuccinate synthase (EC 6.3.4.4). Genes: purA (HUE87_11630, A0A7S7LZY7)
  IMP + L-aspartate + GTP = N(6)-(1,2-dicarboxyethyl)-AMP + GDP + phosphate + 2 H(+) [RHEA:15753]
Step 2 of 2: adenylosuccinate lyase (EC 4.3.2.2). Genes: HUE87_12515 (A0A7S7RQN4)
  N(6)-(1,2-dicarboxyethyl)-AMP = fumarate + AMP [RHEA:16853]
  (2S)-2-[5-amino-1-(5-phospho-beta-D-ribosyl)imidazole-4-carboxamido]succinate = 5-amino-1-(5-phospho-beta-D-ribosyl)imidazole-4-carboxamide + fumarate [RHEA:23920]
